Pathway: Phenylalanine, tyrosine and tryptophan biosynthesis - Pedobacter roseus
KEGG pathway proe00400
Organism: Pedobacter roseus (Prokaryotes > Bacteria > Bacteroidota > Pedobacter)
The steps and any description are KEGG's general ones. This genome's genes are matched to them by orthology.
Class: Metabolism > Amino acid metabolism

Tryptophan biosynthesis, chorismate => tryptophan (module M00023, complete in this genome)
Step 1: Chorismate => Anthranilate. Chorismate + Ammonia <=> Anthranilate + Pyruvate + H2O (R00985, EC 4.1.3.27). Catalysed by anthranilate synthase component I: H9L23_23865; anthranilate synthase component II: H9L23_23870. Alternatively: Chorismate + L-Glutamine <=> Anthranilate + Pyruvate + L-Glutamate (R00986, EC 4.1.3.27). Catalysed by anthranilate synthase component I: H9L23_23865; anthranilate synthase component II: H9L23_23870.
Step 2: Anthranilate <=> N-(5-Phospho-D-ribosyl)anthranilate. N-(5-Phospho-D-ribosyl)anthranilate + Diphosphate <=> Anthranilate + 5-Phospho-alpha-D-ribose 1-diphosphate (R01073, EC 2.4.2.18). Catalysed by anthranilate phosphoribosyltransferase: trpD (H9L23_05940).
Step 3: N-(5-Phospho-D-ribosyl)anthranilate <=> 1-(2-Carboxyphenylamino)-1-deoxy-D-ribulose 5-phosphate (R03509, EC 5.3.1.24). Catalysed by phosphoribosylanthranilate isomerase: H9L23_05945.
Step 4: 1-(2-Carboxyphenylamino)-1-deoxy-D-ribulose 5-phosphate <=> Indoleglycerol phosphate. 1-(2-Carboxyphenylamino)-1-deoxy-D-ribulose 5-phosphate <=> Indoleglycerol phosphate + CO2 + H2O (R03508, EC 4.1.1.48). Catalysed by indole-3-glycerol phosphate synthase: trpC (H9L23_23875).
Step 5: Indoleglycerol phosphate <=> L-Tryptophan. L-Serine + Indoleglycerol phosphate <=> L-Tryptophan + D-Glyceraldehyde 3-phosphate + H2O (R02722, EC 4.2.1.20). Catalysed by tryptophan synthase alpha chain: H9L23_05955; tryptophan synthase beta chain: trpB (H9L23_05950).

Shikimate pathway, phosphoenolpyruvate + erythrose-4P => chorismate (module M00022, partly present)
Step 1: Phosphoenolpyruvate + D-Erythrose 4-phosphate => 2-Dehydro-3-deoxy-D-arabino-heptonate 7-phosphate. Reaction R01826. No gene is listed for this step.
Step 2: 2-Dehydro-3-deoxy-D-arabino-heptonate 7-phosphate => 3-Dehydroquinate. 2-Dehydro-3-deoxy-D-arabino-heptonate 7-phosphate <=> 3-Dehydroquinate + Orthophosphate (R03083, EC 4.2.3.4). Catalysed by 3-dehydroquinate synthase: aroB (H9L23_13585), H9L23_05485.
Step 3: 3-Dehydroquinate <=> 3-Dehydroshikimate. 3-Dehydroquinate <=> 3-Dehydroshikimate + H2O (R03084, EC 4.2.1.10). Catalysed by 3-dehydroquinate dehydratase I: H9L23_07635; 3-dehydroquinate dehydratase II: aroQ (H9L23_09715).
Step 4: 3-Dehydroshikimate <=> Shikimate. Reaction R02413. No gene is listed for this step.
Step 5: Shikimate => Shikimate 3-phosphate. ATP + Shikimate <=> ADP + Shikimate 3-phosphate (R02412, EC 2.7.1.71). Catalysed by shikimate kinase: H9L23_26265.
Step 6: Shikimate 3-phosphate <=> 5-O-(1-Carboxyvinyl)-3-phosphoshikimate. Phosphoenolpyruvate + Shikimate 3-phosphate <=> Orthophosphate + 5-O-(1-Carboxyvinyl)-3-phosphoshikimate (R03460, EC 2.5.1.19). Catalysed by 3-phosphoshikimate 1-carboxyvinyltransferase: aroA (H9L23_13605).
Step 7: 5-O-(1-Carboxyvinyl)-3-phosphoshikimate => Chorismate. 5-O-(1-Carboxyvinyl)-3-phosphoshikimate <=> Chorismate + Orthophosphate (R01714, EC 4.2.3.5). Catalysed by chorismate synthase: aroC (H9L23_13610).

Phenylalanine biosynthesis, chorismate => phenylpyruvate => phenylalanine (module M00024, partly present)
Step 1: Chorismate <=> Prephenate (R01715, EC 5.4.99.5). Catalysed by chorismate mutase: H9L23_13600.
Step 2: Prephenate => Phenylpyruvate. Prephenate <=> Phenylpyruvate + H2O + CO2 (R01373, EC 4.2.1.51). Catalysed by prephenate dehydratase: H9L23_13595.
Step 3: Phenylpyruvate <=> L-Phenylalanine. L-Phenylalanine + 2-Oxoglutarate <=> Phenylpyruvate + L-Glutamate (R00694, EC 2.6.1.1, 2.6.1.9). Catalysed by aspartate aminotransferase: H9L23_13640, H9L23_19695, H9L23_08740; histidinol-phosphate aminotransferase: hisC (H9L23_04540).

Tyrosine biosynthesis, chorismate => HPP => tyrosine (module M00025, partly present)
Step 1: Chorismate <=> Prephenate. Reaction R01715 (H9L23_13600), as in step 1 of module M00024.
Step 2: Prephenate <=> 3-(4-Hydroxyphenyl)pyruvate. Prephenate + NADP+ <=> 3-(4-Hydroxyphenyl)pyruvate + CO2 + NADPH + H+ (R01730, EC 1.3.1.13). Catalysed by prephenate dehydrogenase (NADP+): H9L23_18290.
Step 3: 3-(4-Hydroxyphenyl)pyruvate <=> L-Tyrosine. L-Tyrosine + 2-Oxoglutarate <=> 3-(4-Hydroxyphenyl)pyruvate + L-Glutamate (R00734, EC 2.6.1.1, 2.6.1.9). Catalysed by aspartate aminotransferase: H9L23_13640, H9L23_19695, H9L23_08740; histidinol-phosphate aminotransferase: hisC.

Further reactions
- L-Arogenate => L-Phenylalanine. L-Arogenate <=> L-Phenylalanine + H2O + CO2 (R00691, EC 4.2.1.51). Catalysed by prephenate dehydratase: H9L23_13595.
- Indoleglycerol phosphate <=> Indole. Indoleglycerol phosphate <=> Indole + D-Glyceraldehyde 3-phosphate (R02340, EC 4.2.1.20). Catalysed by tryptophan synthase alpha chain: H9L23_05955; tryptophan synthase beta chain: trpB.
- Indole => L-Tryptophan. L-Serine + Indole <=> L-Tryptophan + H2O (R00674, EC 4.2.1.20). Catalysed by tryptophan synthase alpha chain: H9L23_05955; tryptophan synthase beta chain: trpB.
- L-Phenylalanine => L-Tyrosine. Tetrahydrobiopterin + L-Phenylalanine + Oxygen <=> Dihydrobiopterin + L-Tyrosine + H2O (R01795, EC 1.14.16.1). Catalysed by phenylalanine-4-hydroxylase: H9L23_04105.

Modules complete in this genome
- Tryptophan biosynthesis, chorismate => tryptophan (M00023)
